(R)-pantothenate biosynthesis in Handroanthus impetiginosus

Class: Cofactor biosynthesis. Proteins placed by automatic annotation (unreviewed entries).

Sub-pathway: (R)-pantoate from 3-methyl-2-oxobutanoate
Step 1 of 2: 3-methyl-2-oxobutanoate hydroxymethyltransferase (EC 2.1.2.11). Genes: CDL12_07141 (A0A2G9HRM7)
  (6R)-5,10-methylene-5,6,7,8-tetrahydrofolate + 3-methyl-2-oxobutanoate + H2O = 2-dehydropantoate + (6S)-5,6,7,8-tetrahydrofolate [RHEA:11824]

Sub-pathway: (R)-pantothenate from (R)-pantoate and beta-alanine
Step 1 of 1: pantoate--beta-alanine ligase (AMP-forming) (EC 6.3.2.1). Genes: CDL12_01614 (A0A2G9I794)
  (R)-pantoate + beta-alanine + ATP = (R)-pantothenate + AMP + diphosphate + H(+) [RHEA:10912]
